Insulin receptor substrate 1 with Phosphorylation (Insulin receptor substrate 1, Irs1, UniProt P35570)

Organism: Rattus norvegicus

Function
May mediate the control of various cellular processes by insulin. When phosphorylated by the insulin receptor binds specifically to various cellular proteins containing SH2 domains such as phosphatidylinositol 3-kinase p85 subunit or GRB2. Activates phosphatidylinositol 3-kinase when bound to the regulatory p85 subunit.

Reactions it takes part in
Insulin receptor substrate 1 => Insulin receptor substrate 1 with Phosphorylation; catalysed by Insulin receptor
Phosphatidylinositol 4,5-bisphosphate 3-kinase + Insulin receptor substrate 1 with Phosphorylation + Insulin receptor substrate 2 with Phosphorylation => Phosphatidylinositol 4,5-bisphosphate 3-kinase complex
Insulin receptor substrate 1 with Phosphorylation + SHC-transforming protein 1 with phosphorylation + Growth factor receptor-bound protein 2 => GRB2-IRS-SHC complex